# Biotin metabolism - Halorhabdus sp. BNX81
KEGG pathway habn00780
Organism: Halorhabdus sp. BNX81 (Prokaryotes > Archaea > Methanobacteriota > Halorhabdus)
Projected from a reference pathway through KEGG orthologs, so not all of it need apply to this organism.
Class: Metabolism > Metabolism of cofactors and vitamins

Biotin (vitamin H or vitamin B7) is the essential cofactor of biotin-dependent carboxylases, such as pyruvate carboxylase and acetyl-CoA carboxylase. Mammals cannot synthesize biotin, while in bacteria, fungi, and plants it is synthesized from pimelate thioester through different pathways. In E. coli and many organisms, pimelate thioester is derived from malonyl-ACP. The pathway starts with the methylation to malonyl-ACP methyl ester, followed by the fatty acid chain elongation cycle to form pimeloyl-ACP methyl ester, which is then demethylated to form pimeloyl-ACP. Pimeloyl-ACP is converted to biotin through the final four steps in the biotin bicyclic ring assembly, which are conserved among biotin-producing organisms. In B. subtilis, biotin is derived from pimeloyl-ACP formed by oxidative cleavage of long-chain acyl-ACPs. Some bacteria synthesize biotin from pimeloyl-CoA derived from pimelate. Biotin is covalently attached to biotin-dependent carboxylase by biotin protein ligase, also known as holocarboxylase synthase in mammals, to form an active holocarboxylase. After degradation of the biotinylated carboxylase into biocytin, it is further degraded by biotinidase to release free biotin, which is recycled in holocarboxylase synthesis. Biotin is catabolized by beta-oxidation of the valeric acid side chain or oxidation of sulfur in the heterocyclic ring.

Reactions
  3-Ketoglutaryl-[acp] methyl ester => 3-Hydroxyglutaryl-[acp] methyl ester. 3-Ketoglutaryl-[acp] methyl ester + NADPH + H+ <=> 3-Hydroxyglutaryl-[acp] methyl ester + NADP+ (R10116, EC 1.1.1.100). Catalysed by 3-oxoacyl-[acyl-carrier protein] reductase: fabG (HBNXHr_0580), fabG3 (HBNXHr_1240), fabG12 (HBNXHr_2824).
  3-Ketopimeloyl-[acp] methyl ester => 3-Hydroxypimeloyl-[acp] methyl ester. 3-Ketopimeloyl-[acp] methyl ester + NADPH + H+ <=> 3-Hydroxypimeloyl-[acp] methyl ester + NADP+ (R10120, EC 1.1.1.100). Catalysed by 3-oxoacyl-[acyl-carrier protein] reductase: fabG, fabG3, fabG12.
